# ABC transporters - Haliovirga abyssi
KEGG pathway haby02010
Organism: Haliovirga abyssi (Prokaryotes > Bacteria > Fusobacteriota > Haliovirga)
Projected from a reference pathway through KEGG orthologs, so not all of it need apply to this organism.
Class: Environmental Information Processing > Membrane transport

## Interactions and regulation (reference wiring, genes placed by orthology)
* Key: -> activation, -| inhibition, => induced expression, =| repressed expression, --- binding, -+- dissociation, ..> indirect effect, -/- lost interaction, ... state change.
* Orthophosphate is linked to the complex of HLVA_03960 [pstB] + HLVA_03940 [pstA] + pstC + HLVA_03920 [pstS] (relation type not given)
* L-Glutamine is linked to HLVA_19250 [glnQ] (relation type not given)
* Sodium cation is linked to the complex of HLVA_18320 [natA] + HLVA_18300 [natB]/HLVA_18310 [natB] (relation type not given)
* Thiamine is linked to the complex of HLVA_07930 [thiP] + HLVA_07920 [thiB] (relation type not given)
* Fe3+ is linked to the complex of HLVA_22020 [afuC] + HLVA_22030 [afuB] + HLVA_22040 [afuA]/HLVA_22080 [afuA] (relation type not given)
* Lipoprotein is linked to the complex of lolD + HLVA_11540 [lolC_E_F] (relation type not given)
* Lipopolysaccharide is linked to the complex of HLVA_13540 [lptB] + HLVA_13400 [lptG] + HLVA_13410 [lptF] (relation type not given)
* Maltose/Maltodextrin is linked to HLVA_00110 [malE]/HLVA_03110 [malE] (relation type not given)
* Betaine/Choline/L-Proline is linked to the complex of opuBA/HLVA_19410 [opuA] + opuCB/HLVA_02700 [opuBD]/HLVA_19420 [opuBD] + HLVA_02750 [opuC]/HLVA_19430 [opuC] (relation type not given)
* Galactose oligosaccharide/Cyclomaltodextrin/Maltodextrin is linked to the complex of HLVA_16360 [ganQ] + HLVA_00090 [ganP]/HLVA_16370 [ganP] + HLVA_16340 [cycB] (relation type not given)
* L-Valine/L-Leucine/L-Isoleucine is linked to the complex of HLVA_00340 [livF] + HLVA_00330 [livG] + HLVA_00320 [livM] + HLVA_00310 [livH] + HLVA_00300 [livK] (relation type not given)
* Melibiose/Raffinose/Isomaltotriose is linked to the complex of HLVA_22180 [msmG] + HLVA_22190 [msmF] + HLVA_22200 [msmE] (relation type not given)
* Oligopeptide is linked to the complex of oppF + oppD + oppC + oppB + oppA (relation type not given)
* alpha,alpha-Trehalose/Maltose is linked to the complex of HLVA_14290 [thuG] + HLVA_14300 [thuF] + HLVA_11140 [thuE]/HLVA_14280 [thuE] (relation type not given)
* Phospholipid is linked to the complex of HLVA_08800 [mlaF] + HLVA_07990 [mlaE] (relation type not given)
* Adenosine/Inosine/Uridine is linked to the complex of HLVA_08670 [bmpA]/HLVA_09430 [bmpA] + HLVA_14140 [nupC] + HLVA_14160 [nupA] + HLVA_14150 [nupB] (relation type not given)
* Zinc cation is linked to the complex of HLVA_20970 [znuC] + HLVA_20960 [znuB] + HLVA_20980 [znuA] (relation type not given)
* D-Xylose is linked to the complex of xylG + HLVA_04400 [xylH] + xylF (relation type not given)

## Genes
* HLVA_22040: iron ABC transporter substrate-binding protein [K02012]
* HLVA_22080: iron(III)-binding protein [K02012]
* HLVA_22030: iron ABC transporter permease [K02011]
* HLVA_22020: polyamine ABC transporter ATP-binding protein [K02010; EC 7.2.2.7]
* HLVA_07920: ABC transporter substrate-binding protein [K02064]
* HLVA_07930: ABC transporter [K02063]
* HLVA_02750: hypothetical protein [K05845]
* HLVA_19430: glycine/betaine ABC transporter substrate-binding protein [K05845]
* HLVA_02700: choline ABC transporter permease [K05846]
* opuCB (HLVA_02720): choline ABC transporter permease [K05846]
* HLVA_19420: hypothetical protein [K05846]
* opuBA (HLVA_02710): proline/glycine betaine ABC transporter ATP-binding protein [K05847; EC 7.6.2.9]
* HLVA_19410: proline/glycine betaine ABC transporter ATP-binding protein [K05847; EC 7.6.2.9]
* HLVA_00110: maltose ABC transporter substrate-binding protein [K10108]
* HLVA_03110: maltose ABC transporter substrate-binding protein [K10108]
* HLVA_16340: maltose ABC transporter substrate-binding protein [K15770]
* HLVA_00090: ABC transporter permease [K15771]
* HLVA_16370: hypothetical protein [K15771]
* HLVA_16360: ABC transporter permease [K15772]
* HLVA_22200: hypothetical protein [K10117]
* HLVA_22190: hypothetical protein [K10118]
* HLVA_22180: sugar ABC transporter permease [K10119]
* HLVA_11140: ABC transporter substrate-binding protein [K10236]
* HLVA_14280: putative ABC transporter-binding protein [K10236]
* HLVA_14300: ABC transporter permease [K10237]
* HLVA_14290: ABC transporter permease [K10238]
* HLVA_07990: ABC transporter permease [K02066]
* HLVA_08800: ABC transporter ATP-binding protein [K02065]
* HLVA_08670: BMP family ABC transporter substrate-binding protein [K07335]
* HLVA_09430: BMP family ABC transporter substrate-binding protein [K07335]
* HLVA_14150: ABC transporter permease [K23535]
* HLVA_14140: sugar ABC transporter permease [K23536]
* HLVA_14160: heme ABC transporter ATP-binding protein [K23537]
* xylF (HLVA_04380): xylose ABC transporter substrate-binding protein [K10543]
* HLVA_04400: xylose ABC transporter permease [K10544]
* xylG (HLVA_04390): xylose import ATP-binding protein XylG [K10545; EC 7.5.2.10]
* HLVA_03920: phosphate ABC transporter substrate-binding protein [K02040]
* pstC (HLVA_03930): phosphate ABC transporter permease subunit PstC [K02037]
* HLVA_03940: phosphate transport system permease protein PstA [K02038]
* HLVA_03960: phosphate ABC transporter ATP-binding protein [K02036; EC 7.3.2.1]
* HLVA_19250: glutamine ABC transporter ATP-binding protein [K10038; EC 7.4.2.1]
* HLVA_00300: ethanolamine utilization protein EutJ [K01999]
* HLVA_00310: branched-chain amino acid ABC transporter permease [K01997]
* HLVA_00320: branched-chain amino acid ABC transporter permease [K01998]
* HLVA_00330: ABC transporter ATP-binding protein [K01995]
* HLVA_00340: ABC transporter ATP-binding protein [K01996]
* oppA (HLVA_02120): peptide ABC transporter substrate-binding protein [K15580]
* oppB (HLVA_02130): oligopeptide transport system permease protein OppB [K15581]
* oppC (HLVA_02140): diguanylate cyclase [K15582]
* oppD (HLVA_02150): oligopeptide transport ATP-binding protein OppD [K15583]
* oppF (HLVA_02160): ABC transporter ATP-binding protein [K10823]
* HLVA_20980: ABC transporter substrate-binding protein [K09815]
* HLVA_20960: zinc ABC transporter permease [K09816]
* HLVA_20970: zinc ABC transporter ATP-binding protein [K09817; EC 7.2.2.20]
* HLVA_18300: ABC transporter permease [K09696]
* HLVA_18310: hypothetical protein [K09696]
* HLVA_18320: ABC transporter ATP-binding protein [K09697; EC 7.2.2.4]
* HLVA_11540: membrane protein [K09808]
* lolD (HLVA_11530): lipoprotein-releasing system ATP-binding protein LolD [K09810; EC 7.6.2.-]
* HLVA_13410: permease [K07091]
* HLVA_13400: LPS export ABC transporter permease LptG [K11720]
* HLVA_13540: ABC transporter ATP-binding protein [K06861; EC 7.5.2.5]
* ftsX (HLVA_06110): cell division protein FtsX [K09811]
* ftsE (HLVA_06100): cell division ATP-binding protein FtsE [K09812]
* HLVA_20750: peptidase C39 [K11004]
